Pathway: Arginine and proline metabolism - Mycobacteroides saopaulense
KEGG pathway msao00330
Organism: Mycobacteroides saopaulense (Prokaryotes > Bacteria > Actinomycetota > Mycobacteroides)
Derived from the reference map by orthology, which does not show that the pathway is active here.
Class: Metabolism > Amino acid metabolism

Proline metabolism (module M00972, complete in this genome)
Step 1: L-Ornithine <=> L-Glutamate 5-semialdehyde. L-Ornithine + 2-Oxoglutarate <=> L-Glutamate 5-semialdehyde + L-Glutamate (R00667, EC 2.6.1.13). Catalysed by ornithine--oxo-acid transaminase: rocD (MYCSP_17740).
Step 2: L-Glutamate 5-semialdehyde <=> (S)-1-Pyrroline-5-carboxylate. L-Glutamate 5-semialdehyde <=> (S)-1-Pyrroline-5-carboxylate + H2O (R03314). Non-enzymatic.
Step 3: (S)-1-Pyrroline-5-carboxylate <=> L-Proline. L-Proline + NAD+ <=> (S)-1-Pyrroline-5-carboxylate + NADH + H+ (R01248, EC 1.5.1.2). Catalysed by pyrroline-5-carboxylate reductase: MYCSP_18585. Alternatively: L-Proline + NADP+ <=> (S)-1-Pyrroline-5-carboxylate + NADPH + H+ (R01251, EC 1.5.1.2). Catalysed by pyrroline-5-carboxylate reductase: MYCSP_18585.
Step 4: L-Proline => (S)-1-Pyrroline-5-carboxylate. L-Proline + Quinone <=> (S)-1-Pyrroline-5-carboxylate + Hydroquinone (R01253, EC 1.5.5.2). Catalysed by proline dehydrogenase: MYCSP_05870.

Proline biosynthesis, glutamate => proline (module M00015, complete in this genome)
Step 1: L-Glutamate => L-Glutamyl 5-phosphate. ATP + L-Glutamate <=> ADP + L-Glutamyl 5-phosphate (R00239, EC 2.7.2.11). Catalysed by glutamate 5-kinase: MYCSP_07300.
Step 2: L-Glutamyl 5-phosphate => L-Glutamate 5-semialdehyde. L-Glutamate 5-semialdehyde + Orthophosphate + NADP+ <=> L-Glutamyl 5-phosphate + NADPH + H+ (R03313, EC 1.2.1.41). Catalysed by glutamate-5-semialdehyde dehydrogenase: proA (MYCSP_07330).
Step 3: L-Glutamate 5-semialdehyde <=> (S)-1-Pyrroline-5-carboxylate. L-Glutamate 5-semialdehyde <=> (S)-1-Pyrroline-5-carboxylate + H2O (R03314). Non-enzymatic.
Step 4: (S)-1-Pyrroline-5-carboxylate <=> L-Proline. Reaction R01251 (MYCSP_18585), as in step 3 of module M00972.

Further reactions
  L-Arginine => Agmatine. L-Arginine <=> Agmatine + CO2 (R00566, EC 4.1.1.19). Catalysed by arginine decarboxylase: MYCSP_10360.
  N4-Acetylaminobutanal => 4-Acetamidobutanoate. N4-Acetylaminobutanal + NAD+ + H2O <=> 4-Acetamidobutanoate + NADH + H+ (R05050, EC 1.2.1.3). Catalysed by aldehyde dehydrogenase (NAD+): MYCSP_05380, MYCSP_20905, MYCSP_21480.
  L-Glutamate 5-semialdehyde => L-Glutamate. L-Glutamate 5-semialdehyde + NADP+ + H2O <=> L-Glutamate + NADPH + H+ (R13148, EC 1.2.1.88). Catalysed by 1-pyrroline-5-carboxylate dehydrogenase: MYCSP_05865.
  L-Arginine => L-Ornithine. L-Arginine + 2 H2O <=> L-Ornithine + CO2 + 2 Ammonia (R13308, EC 3.5.3.27). Catalysed by arginine dihydrolase: MYCSP_17735.
  4-Guanidinobutanamide => 4-Guanidinobutanoate. 4-Guanidinobutanamide + H2O <=> 4-Guanidinobutanoate + Ammonia (R03180, EC 3.5.1.4). Catalysed by amidase: MYCSP_03170, MYCSP_19715, MYCSP_07610, MYCSP_09350.
  Agmatine => N-Carbamoylputrescine. Agmatine + H2O <=> N-Carbamoylputrescine + Ammonia (R01416, EC 3.5.3.12). Catalysed by agmatine deiminase: MYCSP_02510, MYCSP_19710.
  4-Aminobutyraldehyde => 4-Aminobutanoate. 4-Aminobutyraldehyde + NADP+ + H2O <=> 4-Aminobutanoate + NADPH + H+ (R01986, EC 1.2.1.3). Catalysed by aldehyde dehydrogenase (NAD+): MYCSP_05380, MYCSP_20905, MYCSP_21480.
  4-Aminobutyraldehyde => 4-Aminobutanoate. 4-Aminobutyraldehyde + NAD+ + H2O <=> 4-Aminobutanoate + NADH + H+ (R02549, EC 1.2.1.3). Catalysed by aldehyde dehydrogenase (NAD+): MYCSP_05380, MYCSP_20905, MYCSP_21480.
  L-Glutamate 5-semialdehyde => L-Glutamate. L-Glutamate 5-semialdehyde + NAD+ + H2O <=> L-Glutamate + NADH + H+ (R00245, EC 1.2.1.88). Catalysed by 1-pyrroline-5-carboxylate dehydrogenase: MYCSP_05865.
  (S)-1-Pyrroline-5-carboxylate => L-Glutamate. (S)-1-Pyrroline-5-carboxylate + NAD+ + 2 H2O <=> L-Glutamate + NADH + H+ (R00707, EC 1.2.1.88). Catalysed by 1-pyrroline-5-carboxylate dehydrogenase: MYCSP_05865.
  L-1-Pyrroline-3-hydroxy-5-carboxylate => Hydroxyproline. Hydroxyproline + NAD+ <=> L-1-Pyrroline-3-hydroxy-5-carboxylate + NADH + H+ (R03291, EC 1.5.1.2). Catalysed by pyrroline-5-carboxylate reductase: MYCSP_18585.
  L-1-Pyrroline-3-hydroxy-5-carboxylate => Hydroxyproline. Hydroxyproline + NADP+ <=> L-1-Pyrroline-3-hydroxy-5-carboxylate + NADPH + H+ (R03293, EC 1.5.1.2). Catalysed by pyrroline-5-carboxylate reductase: MYCSP_18585.
  L-4-Hydroxyglutamate semialdehyde => L-erythro-4-Hydroxyglutamate. L-erythro-4-Hydroxyglutamate + NADH + H+ <=> L-4-Hydroxyglutamate semialdehyde + NAD+ + H2O (R05051, EC 1.2.1.88). Catalysed by 1-pyrroline-5-carboxylate dehydrogenase: MYCSP_05865.
  L-1-Pyrroline-3-hydroxy-5-carboxylate => L-erythro-4-Hydroxyglutamate. L-1-Pyrroline-3-hydroxy-5-carboxylate + NAD+ + 2 H2O <=> L-erythro-4-Hydroxyglutamate + NADH + H+ (R04444, EC 1.2.1.88). Catalysed by 1-pyrroline-5-carboxylate dehydrogenase: MYCSP_05865.
  L-1-Pyrroline-3-hydroxy-5-carboxylate => L-erythro-4-Hydroxyglutamate. L-1-Pyrroline-3-hydroxy-5-carboxylate + NADP+ + 2 H2O <=> L-erythro-4-Hydroxyglutamate + NADPH + H+ (R04445, EC 1.2.1.88). Catalysed by 1-pyrroline-5-carboxylate dehydrogenase: MYCSP_05865.

Modules complete in this genome
  Proline biosynthesis, glutamate => proline (M00015)
  Proline degradation, proline => glutamate (M00970)
  Proline metabolism (M00972)
